AMP biosynthesis via de novo pathway in Parafannyhessea umbonata

Class: Purine metabolism. Proteins placed by automatic annotation (unreviewed entries).

Sub-pathway: AMP from IMP
Step 1 of 2: adenylosuccinate synthase (EC 6.3.4.4). Genes: purA (SAMN04487824_12022, A0A1H1NJF9)
  IMP + L-aspartate + GTP = N(6)-(1,2-dicarboxyethyl)-AMP + GDP + phosphate + 2 H(+) [RHEA:15753]
Step 2 of 2: adenylosuccinate lyase (EC 4.3.2.2). Genes: SAMN04487824_11722 (A0A1G6LZC3)
  (2S)-2-[5-amino-1-(5-phospho-beta-D-ribosyl)imidazole-4-carboxamido]succinate = 5-amino-1-(5-phospho-beta-D-ribosyl)imidazole-4-carboxamide + fumarate [RHEA:23920]
  N(6)-(1,2-dicarboxyethyl)-AMP = fumarate + AMP [RHEA:16853]
